CTP biosynthesis via salvage pathway in Brevibacterium marinum

Class: Pyrimidine metabolism. Proteins placed by automatic annotation (unreviewed entries).

Sub-pathway: CTP from cytidine
Step 1 of 3: uridine/cytidine kinase (EC 2.7.1.48). Genes: BKA07_003580 (A0A846S471)
  uridine + ATP = UMP + ADP + H(+) [RHEA:16825]
  cytidine + ATP = CMP + ADP + H(+) [RHEA:24674]
